Clusters of the STRING functional association network
Organism: Papaver somniferum

TIM23 mitochondrial import inner membrane translocase complex: C5167_039027, C5167_039739, C5167_019837, C5167_003632, C5167_045296
Mixed, incl. Pam16, and Tim44-like: C5167_018588, C5167_018982, C5167_006901, C5167_008883, C5167_032761
Mixed, incl. Pam16, and Tim44-like: C5167_038704, C5167_040070, C5167_022120, C5167_049307, C5167_046687
Tim10-like, and TIM22 mitochondrial import inner membrane insertion complex: C5167_037477, C5167_019366, C5167_006747, C5167_034809, C5167_034612, C5167_034516, C5167_050628, C5167_002636, C5167_002955, C5167_043266, C5167_046715, C5167_047603, C5167_047418
Tim10-like: C5167_034809, C5167_034612, C5167_002636, C5167_046715, C5167_047418
Mixed, incl. Eukaryotic porin/Tom40, and EF hand associated: C5167_018753, C5167_019649, C5167_019647, C5167_012174, C5167_012401, C5167_012932, C5167_013897, C5167_014276, C5167_015790, C5167_004525, C5167_006005, C5167_006720, C5167_022508, C5167_025408, C5167_025695, C5167_008519, C5167_010018, C5167_034459, C5167_002317, C5167_003375, C5167_042720, C5167_042481, C5167_043483, C5167_045069, C5167_046013
Mixed, incl. Eukaryotic porin/Tom40, and POTRA domain, BamA/TamA-like: C5167_018753, C5167_019649, C5167_012401, C5167_012932, C5167_013897, C5167_014276, C5167_015790, C5167_004525, C5167_006720, C5167_022508, C5167_025408, C5167_025695, C5167_010018, C5167_034459, C5167_002317, C5167_003375, C5167_042720, C5167_042481, C5167_046013
Eukaryotic porin/Tom40, and POTRA domain, BamA/TamA-like: C5167_018753, C5167_019649, C5167_012401, C5167_014276, C5167_004525, C5167_022508, C5167_025408, C5167_010018, C5167_034459, C5167_002317, C5167_003375, C5167_042720, C5167_046013
Outer mitochondrial membrane protein complex, and Porin, eukaryotic type: C5167_004525, C5167_025408, C5167_010018, C5167_034459, C5167_002317, C5167_003375, C5167_042720, C5167_046013
Mixed, incl. Hypoxia induced protein, domain, and Proton-transporting ATP synthase complex assembly: C5167_037367, C5167_039576, C5167_038768, C5167_040903, C5167_041039, C5167_018514, C5167_019930, C5167_012074, C5167_013559, C5167_012955, C5167_013558, C5167_005354, C5167_006429, C5167_023478, C5167_023206, C5167_025610, C5167_008952, C5167_011468, C5167_011169, C5167_032436, C5167_033408, C5167_032235, C5167_032979, C5167_032661, C5167_033604, C5167_048894, C5167_049469, C5167_049964, C5167_001021, C5167_001287, C5167_003124, C5167_002245, C5167_042329
Mixed, incl. Hypoxia induced protein, domain, and Nucleic acid binding NABP: C5167_037367, C5167_040903, C5167_041039, C5167_018514, C5167_019930, C5167_013559, C5167_012955, C5167_013558, C5167_005354, C5167_006429, C5167_023478, C5167_023206, C5167_025610, C5167_011468, C5167_032436, C5167_033408, C5167_032979, C5167_033604, C5167_048894, C5167_049469, C5167_001287, C5167_003124, C5167_002245, C5167_042329
Mixed, incl. Hypoxia induced protein, domain, and Respiratory chain complex IV assembly: C5167_037367, C5167_040903, C5167_041039, C5167_019930, C5167_013559, C5167_012955, C5167_013558, C5167_005354, C5167_006429, C5167_023478, C5167_023206, C5167_025610, C5167_011468, C5167_032436, C5167_033408, C5167_032979, C5167_048894, C5167_001287, C5167_002245
Mixed, incl. SURF1 family, and Heme a metabolic process: C5167_013559, C5167_012955, C5167_013558, C5167_005354, C5167_023478, C5167_011468, C5167_032436, C5167_032979, C5167_048894, C5167_002245
Heme a metabolic process, and Regulation of electron transfer activity: C5167_012955, C5167_011468, C5167_032436, C5167_048894, C5167_002245
Respiratory chain complex IV assembly, and Cytochrome c oxidase copper chaperone: C5167_040903, C5167_041039, C5167_025610, C5167_033408, C5167_001287
ATP11 protein, and ATP12 chaperone protein: C5167_039576, C5167_038768, C5167_008952, C5167_011169, C5167_032235, C5167_049964
Mitochondrial calcium ion transport: C5167_037900, C5167_038455, C5167_040552, C5167_040777, C5167_016990, C5167_040778, C5167_018916, C5167_019306, C5167_019497, C5167_021394, C5167_021393, C5167_021401, C5167_021395, C5167_021392, C5167_021402, C5167_021400, C5167_013209, C5167_015333, C5167_014962, C5167_005127, C5167_015462, C5167_015460, C5167_005694, C5167_022745, C5167_022822, C5167_023968, C5167_024988, C5167_008979, C5167_010764, C5167_010444, C5167_011028, C5167_031862, C5167_031887, C5167_032801, C5167_032549, C5167_033925, C5167_034358, C5167_034359, C5167_034368, C5167_034014, C5167_034371, C5167_047902, C5167_048714, C5167_049371, C5167_049167, C5167_001382, C5167_002259, C5167_002101, C5167_003097, C5167_042482, C5167_042484, C5167_043203, C5167_042483, C5167_044073, C5167_045458, C5167_047877, C5167_047633
Mitochondrial calcium ion transport: C5167_037900, C5167_038455, C5167_040552, C5167_040777, C5167_016990, C5167_040778, C5167_018916, C5167_019306, C5167_019497, C5167_021400, C5167_013209, C5167_014962, C5167_005127, C5167_015462, C5167_015460, C5167_005694, C5167_023968, C5167_024988, C5167_008979, C5167_010764, C5167_010444, C5167_011028, C5167_031862, C5167_031887, C5167_032801, C5167_032549, C5167_033925, C5167_048714, C5167_049371, C5167_049167, C5167_001382, C5167_002259, C5167_002101, C5167_003097, C5167_043203, C5167_045458
Mitochondrial calcium ion transport: C5167_037900, C5167_038455, C5167_040552, C5167_016990, C5167_018916, C5167_019306, C5167_019497, C5167_021400, C5167_013209, C5167_014962, C5167_005127, C5167_015462, C5167_005694, C5167_023968, C5167_008979, C5167_010764, C5167_010444, C5167_011028, C5167_031862, C5167_031887, C5167_032801, C5167_032549, C5167_033925, C5167_049371, C5167_049167, C5167_002259, C5167_002101, C5167_003097, C5167_043203, C5167_045458
Uniplex complex, and Prohibitin homologues: C5167_037900, C5167_038455, C5167_040552, C5167_016990, C5167_018916, C5167_019306, C5167_019497, C5167_013209, C5167_014962, C5167_005127, C5167_023968, C5167_008979, C5167_010764, C5167_010444, C5167_011028, C5167_031862, C5167_031887, C5167_032801, C5167_049371, C5167_049167, C5167_002259, C5167_002101, C5167_003097, C5167_043203, C5167_045458
Uniplex complex, and Prohibitin: C5167_037900, C5167_038455, C5167_040552, C5167_016990, C5167_018916, C5167_019306, C5167_019497, C5167_013209, C5167_014962, C5167_005127, C5167_008979, C5167_010764, C5167_010444, C5167_011028, C5167_031862, C5167_032801, C5167_049167, C5167_002259, C5167_002101, C5167_043203
Uniplex complex, and Multivesicular body assembly: C5167_018916, C5167_019497, C5167_014962, C5167_010764, C5167_010444, C5167_031862, C5167_043203
Prohibitin, and ADP-ribosylation factor family: C5167_019306, C5167_013209, C5167_008979, C5167_032801, C5167_049167, C5167_002259
Mitochondrial calcium ion transport, and AAA-type ATPase, N-terminal domain: C5167_021394, C5167_021393, C5167_021401, C5167_021395, C5167_021392, C5167_021402, C5167_015333, C5167_022745, C5167_022822, C5167_034358, C5167_034359, C5167_034368, C5167_034014, C5167_034371, C5167_047902, C5167_042482, C5167_042484, C5167_042483, C5167_044073, C5167_047877, C5167_047633
AAA-type ATPase, N-terminal domain, and Peptidase family M41: C5167_021401, C5167_021395, C5167_021392, C5167_015333, C5167_022745, C5167_034359, C5167_034368, C5167_034014, C5167_034371, C5167_042484, C5167_047877
Chloroplast protein-transporting ATPase activity, and AAA-type ATPase, N-terminal domain: C5167_021392, C5167_022745, C5167_034014, C5167_034371, C5167_047877
Mixed, incl. FtsH Extracellular, and SPFH domain / Band 7 family: C5167_021394, C5167_021393, C5167_022822, C5167_034358, C5167_042482, C5167_044073
Chloroplast protein-transporting ATPase activity: C5167_040114, C5167_017069, C5167_024371, C5167_033788, C5167_044333
Mixed, incl. Peptidase M48, and Bax inhibitor 1-related: C5167_017363, C5167_018185, C5167_019388, C5167_021396, C5167_020713, C5167_021397, C5167_014632, C5167_022419, C5167_023013, C5167_011262, C5167_031680, C5167_048380, C5167_048350, C5167_048609, C5167_048608, C5167_050931, C5167_043290, C5167_045112, C5167_043968, C5167_044365
Mixed, incl. Peptidase M48, and Bax inhibitor 1-related: C5167_017363, C5167_021396, C5167_021397, C5167_014632, C5167_048380, C5167_048350, C5167_048609, C5167_048608, C5167_050931, C5167_043290, C5167_045112, C5167_043968, C5167_044365
Mixed, incl. Peptidase, FtsH, and Bax inhibitor 1-related: C5167_021396, C5167_021397, C5167_014632, C5167_048380, C5167_048350, C5167_048609, C5167_043290
Mixed, incl. Peptidase M48, and Bax inhibitor 1-related: C5167_017363, C5167_048608, C5167_050931, C5167_045112, C5167_043968, C5167_044365
Mixed, incl. FtsH Extracellular, and Sucrose transport: C5167_038645, C5167_013505, C5167_006928, C5167_049692, C5167_045769, C5167_047143
Mixed, incl. UPF0261 domain, and Prostanoid metabolic process: C5167_038822, C5167_011982, C5167_034390, C5167_049206, C5167_000518
Germin, manganese binding site, and Thaumatin family: C5167_017787, C5167_017884, C5167_021124, C5167_021134, C5167_021132, C5167_021123, C5167_014882, C5167_050283, C5167_001229, C5167_003137
Germin, manganese binding site, and Eukaryotic cytochrome b561: C5167_017787, C5167_017884, C5167_021132, C5167_014882, C5167_050283
Germin, manganese binding site, and Thaumatin family: C5167_021124, C5167_021134, C5167_021123, C5167_001229, C5167_003137
Tetrahydrofolate interconversion, and Glycine catabolic process: C5167_036593, C5167_036849, C5167_041099, C5167_018248, C5167_019272, C5167_020940, C5167_020126, C5167_020185, C5167_012661, C5167_013253, C5167_013162, C5167_013599, C5167_005134, C5167_005145, C5167_005383, C5167_007211, C5167_022331, C5167_023884, C5167_023925, C5167_024016, C5167_007939, C5167_009299, C5167_009718, C5167_011535, C5167_031901, C5167_031900, C5167_048454, C5167_048762, C5167_048149, C5167_049314, C5167_000952, C5167_000361, C5167_000930, C5167_001478, C5167_002106, C5167_002107, C5167_003867, C5167_042612, C5167_043369, C5167_043140, C5167_045455, C5167_045116, C5167_046054
Tetrahydrofolate interconversion, and Glycine catabolic process: C5167_036593, C5167_036849, C5167_041099, C5167_018248, C5167_019272, C5167_020940, C5167_020126, C5167_020185, C5167_012661, C5167_013253, C5167_013162, C5167_005134, C5167_005145, C5167_005383, C5167_007211, C5167_023884, C5167_023925, C5167_024016, C5167_007939, C5167_009299, C5167_009718, C5167_011535, C5167_048149, C5167_049314, C5167_000952, C5167_000361, C5167_000930, C5167_001478, C5167_002106, C5167_002107, C5167_003867, C5167_042612, C5167_043369, C5167_043140, C5167_045455, C5167_045116, C5167_046054
Tetrahydrofolate interconversion, and Glycine catabolic process: C5167_036593, C5167_036849, C5167_041099, C5167_018248, C5167_019272, C5167_020940, C5167_020126, C5167_020185, C5167_013253, C5167_013162, C5167_005134, C5167_005145, C5167_005383, C5167_023884, C5167_024016, C5167_007939, C5167_009299, C5167_009718, C5167_011535, C5167_049314, C5167_000361, C5167_000930, C5167_001478, C5167_002106, C5167_002107, C5167_003867, C5167_042612, C5167_043369, C5167_043140, C5167_045455, C5167_045116, C5167_046054
